RNA Polymerase II Transcription Initiation

Organism: Rattus norvegicus
Source: Reactome R-RNO-75953; GO: transcription initiation at RNA polymerase II promoter (GO:0006367)

Inferred computationally, by protein orthology, from the curated human pathway; names of forms and residue numbers follow that pathway's proteins.

PMID: 7601352, 11784853, 3667620, 8612591, 9405375

Part of: RNA Polymerase II Transcription Initiation And Promoter Clearance

Steps in order:

1. NTP Binds Active Site of RNA Polymerase II
Reaction: pol II open pre-initiation complex + 2 NTP(4-) => Pol II initiation complex
Takes place in: nucleoplasm
Where:
  pol II open pre-initiation complex = complex of GTF2B, TFIID, RNA Polymerase II (unphosphorylated):TFIIF complex, Open DNA -10 to +2 containing RNA Polymerase II promoter, TFIIE, TFIIA, TFIIH
  TFIID = complex of TAF4, TAF7,TAF7L, TAF8, TBP, TAF2, TAF9, TAF13, TAF15, TAF4B, TAF11, Ghost homologue of TAF3, B4F7B2, TAF9B, TAF5, TAF6, TAF1, TAF12
  TAF7,TAF7L = any of TAF7 (Slc25a2), Taf7l-ps1
  RNA Polymerase II (unphosphorylated):TFIIF complex = complex of RNA Polymerase II holoenzyme complex (unphosphorylated), TFIIF
  RNA Polymerase II holoenzyme complex (unphosphorylated) = complex of Ghost homologue of POLR2K, POLR2E, POLR2B, POLR2C, POLR2I, A0A8I6A2X2, M0RBH0, POLR2J, POLR2G, POLR2H, POLR2A, POLR2F
  TFIIF = complex of GTF2F1, GTF2F2
  TFIIE = complex of GTF2E2, GTF2E1
  TFIIA = complex of GTF2A1(1-274) (Gtf2a1), GTF2A2, GTF2A1(275-376) (Gtf2a1)
  TFIIH = complex of CAK, GTF2H3, Ghost homologue of GTF2H4, ERCC3, GTF2H5, ERCC2, GTF2H1, GTF2H2
  CAK = complex of MNAT1, CDK7, CCNH
  NTP(4-) = nucleoside 5'-triphoshate(4-)
  Pol II initiation complex = complex of GTF2B, TFIID, TFIIE, TFIIA, template DNA opened from -10 to +2, with first nucleotide base-paired at 5'-end, RNA Polymearse II:NTP:TFIIF complex
  RNA Polymearse II:NTP:TFIIF complex = complex of RNA Polymerase II (unphosphorylated):TFIIF complex, TFIIH, NTP(4-)
PMID: 9405375
Follows, from another pathway: RNA Polymerase II Promoter Opening: First Transition (in RNA Polymerase II Transcription Initiation And Promoter Clearance)
Leads to: step 2

2. Nucleophillic Attack by 3'-hydroxyl Oxygen of nascent transcript on the Alpha Phosphate of NTP
Reaction: Pol II initiation complex => Pol II Initiation complex with phosphodiester-PPi intermediate
Takes place in: nucleoplasm
Where:
  Pol II Initiation complex with phosphodiester-PPi intermediate = complex of GTF2B, TFIID, RNA Polymerase II (unphosphorylated):TFIIF complex, TFIIE, Template DNA hybrid with phosphodiester-PPi intermediate, TFIIA, TFIIH
PMID: 9405375
Leads to: step 3

3. Newly Formed Phosphodiester Bond Stabilized and PPi Released
Reaction: Pol II Initiation complex with phosphodiester-PPi intermediate => PPi + pol II transcription complex
Takes place in: nucleoplasm
Where:
  pol II transcription complex = complex of GTF2B, TFIID, RNA Polymerase II (unphosphorylated):TFIIF complex, TFIIE, template DNA with first transcript dinucleotide, opened to +8 position, TFIIA, TFIIH
PMID: 9405375
Leads on, in another pathway, to: Addition of the third nucleotide on the nascent transcript (in RNA Polymerase II Promoter Escape); Abortive initiation after formation of the first phosphodiester bond (in RNA Polymerase II Pre-transcription Events); Unwinding DNA for the nascent transcript (in RNA Polymerase II Promoter Escape)

Participating genes (44): A0A8I6A2X2, B4F7B2, Ccnh, Cdk7, Ercc2, Ercc3, Gtf2a1, Gtf2a2, Gtf2b, Gtf2e1, Gtf2e2, Gtf2f1, Gtf2f2, Gtf2h1, Gtf2h2, Gtf2h3, Gtf2h5, M0RBH0, Mnat1, Polr2a, Polr2b, Polr2c, Polr2e, Polr2f, Polr2g, Polr2h, Polr2i, Polr2j, Slc25a2, Taf1, Taf11, Taf12, Taf13, Taf15, Taf2, Taf4, Taf4b, Taf5, Taf6, Taf7l-ps1, Taf8, Taf9, Taf9b, Tbp